N-acetylmuramate degradation in Flavobacterium faecale

Class: Amino-sugar metabolism. Proteins placed by automatic annotation (unreviewed entries).

Member: N-acetylmuramic acid 6-phosphate etherase (EC 4.2.1.126). Genes: murQ (FFWV33_11375, A0A2S1LEB9)
  N-acetyl-D-muramate 6-phosphate + H2O = N-acetyl-D-glucosamine 6-phosphate + (R)-lactate [RHEA:26410]
